Pathway: Biosynthesis of various plant secondary metabolites - Thiobacillus sedimenti
KEGG pathway tsw00999
Organism: Thiobacillus sedimenti (Prokaryotes > Bacteria > Betaproteobacteria > Thiobacillus)
Genes are placed on KEGG's reference pathway by orthology. The organism may not use every step.
Only part of this genome's gene assignments is listed here.
Class: Metabolism > Biosynthesis of other secondary metabolites

## Reactions
- L-Methionine => S-Adenosyl-L-methionine. Orthophosphate + Diphosphate + S-Adenosyl-L-methionine <=> ATP + L-Methionine + H2O (R00177, EC 2.5.1.6). Catalysed by S-adenosylmethionine synthetase: metK (VA613_13440).
- 3-Dehydroshikimate => 3,5-Dehydroshikimate. 3-Dehydroshikimate + NADP+ <=> 3,5-Dehydroshikimate + NADPH + H+ (R12885, EC 1.1.1.25). Catalysed by shikimate dehydrogenase: aroE (VA613_13360).
